One subsystem of Gut microbiome atlas model msp_0448, a genome-scale metabolic model of unclassified Lachnospiraceae (metagenomic species pangenome msp_0448): 6 reactions.
The model file names no subsystems; reactions are grouped by the subsystem or pathway that their identifiers have in BiGG, VMH, KEGG or MetaCyc, so a group may be only a fragment of its pathway.

1. beta-D-Galactosyl-1,4-beta-D-glucosylceramide galactohydrolase, EC 3.2.1.23
   H2O + LacCer → beta D-Galactose + Glucocerebroside  (cytosol)

2. D-Glucosyl-N-acylsphingosine glucohydrolase, EC 3.2.1.45
   H2O + Glucocerebroside → D-Glucose + Ceramide  (cytosol)

3. Acylneuraminyl hydrolase, EC 3.2.1.18
   H2O + GM4 → Neu5Ac + Cerebroside  (cytosol)

4. Sulfatide sulfohydrolase, EC 3.1.6.1, 3.1.6.8
   H2O + Sulfatide → Sulfate + H+ + Cerebroside  (cytosol)

5. beta-D-Galactosyl-1,4-beta-D-glucosylceramide galactohydrolase, EC 3.2.1.23
   H2O + LacCer → Galactose + Glucocerebroside  (cytosol)

6. Digalactosylceramide galactohydrolase, EC 3.2.1.22
   H2O + Digalactosylceramide → Galactose + Cerebroside  (cytosol)

Subsystem: Sphingolipid metabolism